L-proline degradation into L-glutamate in Paragemmobacter straminiformis

Class: Amino-acid degradation. Proteins placed by automatic annotation (unreviewed entries).

Sub-pathway: L-glutamate from L-proline
Step 2 of 2: L-glutamate gamma-semialdehyde dehydrogenase (EC 1.2.1.88); proline dehydrogenase (EC 1.5.5.2). Genes: putA (H7F16_02485, A0A842I3V1)
  L-glutamate 5-semialdehyde + NAD(+) + H2O = L-glutamate + NADH + 2 H(+) [RHEA:30235]
  L-proline + a quinone = (S)-1-pyrroline-5-carboxylate + a quinol + H(+) [RHEA:23784]
